Organism: Bacillus safensis. Proteins placed by automatic annotation (unreviewed entries).

Member: glycine hydroxymethyltransferase (EC 2.1.2.1). Genes: glyA (FX981_01953, A0A5C0WGR8)
  (6R)-5,10-methylene-5,6,7,8-tetrahydrofolate + glycine + H2O = (6S)-5,6,7,8-tetrahydrofolate + L-serine [RHEA:15481]
Member: formate--tetrahydrofolate ligase (EC 6.3.4.3). Genes: fhs (FX981_03360, A0A5C0WM50)
  (6S)-5,6,7,8-tetrahydrofolate + formate + ATP = (6R)-10-formyltetrahydrofolate + ADP + phosphate [RHEA:20221]
Member: methenyltetrahydrofolate cyclohydrolase (EC 3.5.4.9); methylenetetrahydrofolate dehydrogenase (NADP(+)) (EC 1.5.1.5). Genes: folD (FX981_03120, A0A5C0WLF0)
  (6R)-5,10-methenyltetrahydrofolate + H2O = (6R)-10-formyltetrahydrofolate + H(+) [RHEA:23700]
  (6R)-5,10-methylene-5,6,7,8-tetrahydrofolate + NADP(+) = (6R)-5,10-methenyltetrahydrofolate + NADPH [RHEA:22812]
Other members. Genes: yitJ (FX981_00452, A0A5C0WET2)

Pathway: tetrahydrofolate interconversion (one-carbon metabolism) in Bacillus safensis.
